Organism: Homo sapiens

Components:
CTC1 (CST complex subunit CTC1, UniProt Q2NKJ3)
NEIL2 (Endonuclease 8-like 2, UniProt Q969S2)
STN1 (CST complex subunit STN1, UniProt Q9H668)
POLK (DNA polymerase kappa, UniProt Q9UBT6)

Evidence: machine learning method evidence used in automatic assertion (ECO:0008004)

Complex: Predicted complex CTC1-NEIL2-POLK-STN1
Complex Portal accession: CPX-26196